Steroid degradation - Mesorhizobium loti NZP2037
KEGG pathway mln00984
Organism: Mesorhizobium loti NZP2037 (Prokaryotes > Bacteria > Alphaproteobacteria > Mesorhizobium)
Genes are placed on KEGG's reference pathway by orthology. The organism may not use every step.
Class: Metabolism > Xenobiotics biodegradation and metabolism

Reactions
Cholesterol => Cholest-4-en-3-one. Cholesterol + Oxygen <=> Cholest-4-en-3-one + Hydrogen peroxide (R01459, EC 1.1.3.6). Catalysed by cholesterol oxidase: A9174_16750.
(25R)-3-Oxocholest-4-en-26-oyl-CoA <=> (25S)-3-Oxocholest-4-en-26-oyl-CoA (R13462, EC 5.1.99.4). Catalysed by alpha-methylacyl-CoA racemase: A9174_15580.
